Pathway: Viral life cycle - HIV-1 - Daphnia carinata
KEGG pathway dcar03250
Organism: Daphnia carinata (Eukaryotes > Animals > other Arthropods > Crustaceans)
Projected from a reference pathway through KEGG orthologs, so not all of it need apply to this organism.
Only part of this genome's gene assignments is listed here.
Class: Genetic Information Processing > Information processing in viruses

[Genes]
  Gcn5 (130687128): histone acetyltransferase [K06062; EC 2.3.1.48]
  Hrs (130688615): hepatocyte growth factor-regulated tyrosine kinase substrate [K12182]
  emb (130700639): exportin-1 [K14290]
  spt4 (130688606): transcription elongation factor SPT4 [K15171]
